A KEGG organism pathway
Organism: Polymorphospora rubra (Prokaryotes > Bacteria > Actinomycetota > Polymorphospora)
The steps and any description are KEGG's general ones. This genome's genes are matched to them by orthology.

Reaction sequence 1:
1) Pyruvate + Thiamin diphosphate => 2-(alpha-Hydroxyethyl)thiamine diphosphate. Pyruvate + Thiamin diphosphate <=> 2-(alpha-Hydroxyethyl)thiamine diphosphate + CO2 (R00014, EC 1.2.4.1). Catalysed by pyruvate dehydrogenase E1 component: aceE (Prubr_05930), Prubr_46500.
2) 2-(alpha-Hydroxyethyl)thiamine diphosphate + Enzyme N6-(lipoyl)lysine <=> [Dihydrolipoyllysine-residue acetyltransferase] S-acetyldihydrolipoyllysine + Thiamin diphosphate (R03270, EC 1.2.4.1). Catalysed by pyruvate dehydrogenase E1 component: aceE, Prubr_46500.
3) [Dihydrolipoyllysine-residue acetyltransferase] S-acetyldihydrolipoyllysine => Acetyl-CoA + Enzyme N6-(dihydrolipoyl)lysine. Acetyl-CoA + Enzyme N6-(dihydrolipoyl)lysine <=> CoA + [Dihydrolipoyllysine-residue acetyltransferase] S-acetyldihydrolipoyllysine (R02569, EC 2.3.1.12). Catalysed by pyruvate dehydrogenase E2 component (dihydrolipoyllysine-residue acetyltransferase): Prubr_05130.
  Alternative to steps 1-3: Pyruvate => Acetyl-CoA. Pyruvate + CoA + NAD+ <=> Acetyl-CoA + CO2 + NADH + H+ (R00209, EC 1.2.1.104). Catalysed by pyruvate dehydrogenase E1 component: aceE, Prubr_46500; dihydrolipoyl dehydrogenase: pdhD_1 (Prubr_05120); pyruvate dehydrogenase E2 component (dihydrolipoyllysine-residue acetyltransferase): Prubr_05130.
4) Enzyme N6-(dihydrolipoyl)lysine <=> Enzyme N6-(lipoyl)lysine. Enzyme N6-(dihydrolipoyl)lysine + NAD+ <=> Enzyme N6-(lipoyl)lysine + NADH + H+ (R07618, EC 1.8.1.4). Catalysed by dihydrolipoyl dehydrogenase: pdhD_1.

Reaction sequence 2:
1) Octanoyl-[acp] => [Lipoyl-carrier protein E2]-N6-octanoyl-L-lysine. Octanoyl-[acp] + Lipoyl-carrier protein E2 <=> [Lipoyl-carrier protein E2]-N6-octanoyl-L-lysine + Acyl-carrier protein (R12427, EC 2.3.1.181). Catalysed by lipoyl(octanoyl) transferase: lipB_1 (Prubr_05210), lipB_2 (Prubr_46090).
2) [Lipoyl-carrier protein E2]-N6-octanoyl-L-lysine => Enzyme N6-(dihydrolipoyl)lysine. [Lipoyl-carrier protein E2]-N6-octanoyl-L-lysine + [Fe-S] cluster scaffold protein carrying a [4Fe-4S]2+ cluster + 2 S-Adenosyl-L-methionine + 2 Reduced [2Fe-2S] ferredoxin + 8 H+ <=> Enzyme N6-(dihydrolipoyl)lysine + [Fe-S] cluster scaffold protein + 2 Hydrogen sulfide + 4 Fe2+ + 2 L-Methionine + 2 5'-Deoxyadenosine + 2 Oxidized [2Fe-2S] ferredoxin (R12423, EC 2.8.1.8). Catalysed by lipoyl synthase: lipA (Prubr_05230).
3) From the substrate of step 1: Octanoyl-[acp] => [Glycine cleavage system H]-N6-octanoyl-L-lysine. Octanoyl-[acp] + Glycine cleavage system H <=> [Glycine cleavage system H]-N6-octanoyl-L-lysine + Acyl-carrier protein (R12428, EC 2.3.1.181). Catalysed by lipoyl(octanoyl) transferase: lipB_1, lipB_2.
4) [Glycine cleavage system H]-N6-octanoyl-L-lysine => Dihydrolipoylprotein. [Glycine cleavage system H]-N6-octanoyl-L-lysine + [Fe-S] cluster scaffold protein carrying a [4Fe-4S]2+ cluster + 2 S-Adenosyl-L-methionine + 2 Reduced [2Fe-2S] ferredoxin + 8 H+ <=> Dihydrolipoylprotein + [Fe-S] cluster scaffold protein + 2 Hydrogen sulfide + 4 Fe2+ + 2 L-Methionine + 2 5'-Deoxyadenosine + 2 Oxidized [2Fe-2S] ferredoxin (R12424, EC 2.8.1.8). Catalysed by lipoyl synthase: lipA.

Reaction sequence 3:
1) Glycine + Lipoylprotein <=> [Protein]-S8-aminomethyldihydrolipoyllysine + CO2 (R03425, EC 1.4.4.2). Catalysed by glycine cleavage system P protein (glycine dehydrogenase): gcvP (Prubr_61800).
2) [Protein]-S8-aminomethyldihydrolipoyllysine + Tetrahydrofolate <=> Dihydrolipoylprotein + 5,10-Methylenetetrahydrofolate + Ammonia (R04125, EC 2.1.2.10). Catalysed by glycine cleavage system T protein (aminomethyltransferase): gcvT (Prubr_05090).
3) Dihydrolipoylprotein <=> Lipoylprotein. Dihydrolipoylprotein + NAD+ <=> Lipoylprotein + NADH + H+ (R03815, EC 1.8.1.4). Catalysed by dihydrolipoyl dehydrogenase: pdhD_1.
4) From the substrate of step 2: Glycine + Tetrahydrofolate => Ammonia + 5,10-Methylenetetrahydrofolate. Glycine + Tetrahydrofolate + NAD+ <=> 5,10-Methylenetetrahydrofolate + Ammonia + CO2 + NADH + H+ (R01221, EC 1.4.1.27). Catalysed by glycine cleavage system P protein (glycine dehydrogenase): gcvP; dihydrolipoyl dehydrogenase: pdhD_1; glycine cleavage system T protein (aminomethyltransferase): gcvT; glycine cleavage system H protein: gcvH (Prubr_59570).

Further reactions:
  Links Enzyme N6-(dihydrolipoyl)lysine + 2-Methylpropanoyl-CoA and [Dihydrolipoyllysine-residue (2-methylpropanoyl)transferase] S-(2-methylpropanoyl)dihydrolipoyllysine. 2-Methylpropanoyl-CoA + Enzyme N6-(dihydrolipoyl)lysine <=> CoA + [Dihydrolipoyllysine-residue (2-methylpropanoyl)transferase] S-(2-methylpropanoyl)dihydrolipoyllysine (R02662, EC 2.3.1.168). Catalysed by 2-oxoisovalerate dehydrogenase E2 component (dihydrolipoyl transacylase): Prubr_24000, Prubr_70090.
  Links Enzyme N6-(dihydrolipoyl)lysine + (S)-2-Methylbutanoyl-CoA and [Dihydrolipoyllysine-residue (2-methylpropanoyl)transferase] S-(2-methylbutanoyl)dihydrolipoyllysine. (S)-2-Methylbutanoyl-CoA + Enzyme N6-(dihydrolipoyl)lysine <=> CoA + [Dihydrolipoyllysine-residue (2-methylpropanoyl)transferase] S-(2-methylbutanoyl)dihydrolipoyllysine (R03174, EC 2.3.1.168). Catalysed by 2-oxoisovalerate dehydrogenase E2 component (dihydrolipoyl transacylase): Prubr_24000, Prubr_70090.
  Links Enzyme N6-(dihydrolipoyl)lysine + 3-Methylbutanoyl-CoA and [Dihydrolipoyllysine-residue (2-methylpropanoyl)transferase] S-(3-methylbutanoyl)dihydrolipoyllysine. 3-Methylbutanoyl-CoA + Enzyme N6-(dihydrolipoyl)lysine <=> CoA + [Dihydrolipoyllysine-residue (2-methylpropanoyl)transferase] S-(3-methylbutanoyl)dihydrolipoyllysine (R04097, EC 2.3.1.168). Catalysed by 2-oxoisovalerate dehydrogenase E2 component (dihydrolipoyl transacylase): Prubr_24000, Prubr_70090.
  2-Oxoglutarate + Thiamin diphosphate => 3-Carboxy-1-hydroxypropyl-ThPP. 2-Oxoglutarate + Thiamin diphosphate <=> 3-Carboxy-1-hydroxypropyl-ThPP + CO2 (R00621, EC 1.2.4.2). Catalysed by multifunctional 2-oxoglutarate metabolism enzyme: kgd (Prubr_35800).
  3-Carboxy-1-hydroxypropyl-ThPP + Enzyme N6-(lipoyl)lysine <=> [Dihydrolipoyllysine-residue succinyltransferase] S-succinyldihydrolipoyllysine + Thiamin diphosphate (R03316, EC 1.2.4.2). Catalysed by multifunctional 2-oxoglutarate metabolism enzyme: kgd.
  Links Thiamin diphosphate + 3-Methyl-2-oxobutanoic acid and 2-Methyl-1-hydroxypropyl-ThPP. 3-Methyl-2-oxobutanoic acid + Thiamin diphosphate <=> 2-Methyl-1-hydroxypropyl-ThPP + CO2 (R07599, EC 1.2.4.4). Catalysed by 2-oxoisovalerate dehydrogenase E1 component subunit alpha: pdhA_1 (Prubr_23980), pdhA_2 (Prubr_70110); 2-oxoisovalerate dehydrogenase E1 component subunit beta: Prubr_23990, Prubr_70100; 2-oxoisovalerate dehydrogenase E1 component: Prubr_05900, Prubr_72410.
  Links 2-Methyl-1-hydroxypropyl-ThPP + Enzyme N6-(lipoyl)lysine and Thiamin diphosphate + [Dihydrolipoyllysine-residue (2-methylpropanoyl)transferase] S-(2-methylpropanoyl)dihydrolipoyllysine. 2-Methyl-1-hydroxypropyl-ThPP + Enzyme N6-(lipoyl)lysine <=> [Dihydrolipoyllysine-residue (2-methylpropanoyl)transferase] S-(2-methylpropanoyl)dihydrolipoyllysine + Thiamin diphosphate (R07600, EC 1.2.4.4). Catalysed by 2-oxoisovalerate dehydrogenase E1 component subunit alpha: pdhA_1, pdhA_2; 2-oxoisovalerate dehydrogenase E1 component subunit beta: Prubr_23990, Prubr_70100; 2-oxoisovalerate dehydrogenase E1 component: Prubr_05900, Prubr_72410.
  Links Thiamin diphosphate + 4-Methyl-2-oxopentanoate and 3-Methyl-1-hydroxybutyl-ThPP. 4-Methyl-2-oxopentanoate + Thiamin diphosphate <=> 3-Methyl-1-hydroxybutyl-ThPP + CO2 (R07601, EC 1.2.4.4). Catalysed by 2-oxoisovalerate dehydrogenase E1 component subunit alpha: pdhA_1, pdhA_2; 2-oxoisovalerate dehydrogenase E1 component subunit beta: Prubr_23990, Prubr_70100; 2-oxoisovalerate dehydrogenase E1 component: Prubr_05900, Prubr_72410.
  Links 3-Methyl-1-hydroxybutyl-ThPP + Enzyme N6-(lipoyl)lysine and Thiamin diphosphate + [Dihydrolipoyllysine-residue (2-methylpropanoyl)transferase] S-(3-methylbutanoyl)dihydrolipoyllysine. 3-Methyl-1-hydroxybutyl-ThPP + Enzyme N6-(lipoyl)lysine <=> [Dihydrolipoyllysine-residue (2-methylpropanoyl)transferase] S-(3-methylbutanoyl)dihydrolipoyllysine + Thiamin diphosphate (R07602, EC 1.2.4.4). Catalysed by 2-oxoisovalerate dehydrogenase E1 component subunit alpha: pdhA_1, pdhA_2; 2-oxoisovalerate dehydrogenase E1 component subunit beta: Prubr_23990, Prubr_70100; 2-oxoisovalerate dehydrogenase E1 component: Prubr_05900, Prubr_72410.
  Links Thiamin diphosphate + (S)-3-Methyl-2-oxopentanoic acid and 2-Methyl-1-hydroxybutyl-ThPP. (S)-3-Methyl-2-oxopentanoic acid + Thiamin diphosphate <=> 2-Methyl-1-hydroxybutyl-ThPP + CO2 (R07603, EC 1.2.4.4). Catalysed by 2-oxoisovalerate dehydrogenase E1 component subunit alpha: pdhA_1, pdhA_2; 2-oxoisovalerate dehydrogenase E1 component subunit beta: Prubr_23990, Prubr_70100; 2-oxoisovalerate dehydrogenase E1 component: Prubr_05900, Prubr_72410.
  Links 2-Methyl-1-hydroxybutyl-ThPP + Enzyme N6-(lipoyl)lysine and Thiamin diphosphate + [Dihydrolipoyllysine-residue (2-methylpropanoyl)transferase] S-(2-methylbutanoyl)dihydrolipoyllysine. 2-Methyl-1-hydroxybutyl-ThPP + Enzyme N6-(lipoyl)lysine <=> [Dihydrolipoyllysine-residue (2-methylpropanoyl)transferase] S-(2-methylbutanoyl)dihydrolipoyllysine + Thiamin diphosphate (R07604, EC 1.2.4.4). Catalysed by 2-oxoisovalerate dehydrogenase E1 component subunit alpha: pdhA_1, pdhA_2; 2-oxoisovalerate dehydrogenase E1 component subunit beta: Prubr_23990, Prubr_70100; 2-oxoisovalerate dehydrogenase E1 component: Prubr_05900, Prubr_72410.
  [Dihydrolipoyllysine-residue succinyltransferase] S-succinyldihydrolipoyllysine => Succinyl-CoA + Enzyme N6-(dihydrolipoyl)lysine. Succinyl-CoA + Enzyme N6-(dihydrolipoyl)lysine <=> CoA + [Dihydrolipoyllysine-residue succinyltransferase] S-succinyldihydrolipoyllysine (R02570, EC 2.3.1.61). Catalysed by multifunctional 2-oxoglutarate metabolism enzyme: kgd.

This pathway is Lipoic acid metabolism - Polymorphospora rubra.
KEGG pathway pry00785
Class: Metabolism > Metabolism of cofactors and vitamins

Modules complete in this genome:
  Glycine cleavage system (M00621)
  Pyruvate oxidation, pyruvate => acetyl-CoA (M00307)
  Lipoic acid biosynthesis, plants and bacteria, octanoyl-ACP => dihydrolipoyl-E2/H (M00881)
